Nucleotide-like (purinergic) receptors

Organism: Xenopus tropicalis
Source: Reactome R-XTR-418038

Inferred computationally, by protein orthology, from the curated human pathway; names of forms and residue numbers follow that pathway's proteins.

Parent pathway: Class A/1 (Rhodopsin-like receptors)
Child pathways:
- P2Y receptors
- Adenosine P1 receptors

References, PMID: 19008000, 16805422

Participating genes (sub-pathways included) (12): LOC116406441, adora2a, adora2b, lpar4, lpar6, p2ry1, p2ry10, p2ry11, p2ry12, p2ry13, p2ry14, p2ry4